Alternate Carbon Metabolism in Desulfobacter curvatus DSM 3379
Subsystem of EMBL GEMs Desulfobacter curvatus DSM 3379, a genome-scale metabolic model of Desulfobacter curvatus DSM 3379. It holds 43 reactions and 60 genes.
The model file names no subsystems; reactions are grouped by the subsystem or pathway that their identifiers have in BiGG, VMH, KEGG or MetaCyc, so a group may be only a fragment of its pathway.

- D-Ribulose 5-phosphate <-> D-Arabinose 5-phosphate in the cytosol. Arabinose-5-phosphate isomerase (EC 5.3.1.13), encoded by WP_026259499.1.
- Acetaldehyde + H2O + Ferredoxin (oxidized form 4:2) -> Acetate + 3 H+ + Ferredoxin (reduced form 4:2) in the cytosol. Acetaldehyde:ferredoxin oxidoreductase, encoded by WP_020587531.1.
- Butanal + H2O + Ferredoxin (oxidized form 4:2) <-> Butyrate (n-C4:0) + 3 H+ + Ferredoxin (reduced form 4:2) in the cytosol. Butyraldehyde:ferredoxin oxidoreductase, encoded by WP_020587531.1.
- 4-Methyl-2-oxopentanoate + CoA + Ferredoxin (oxidized form 4:2) <-> CO2 + H+ + Isovaleryl-CoA + Ferredoxin (reduced form 4:2) in the cytosol. 4-methyl-2-oxopentaoate dehydrogenase (ferredoxin), no gene assigned.
- (S)-3-Methyl-2-oxopentanoate + CoA + Ferredoxin (oxidized form 4:2) <-> CO2 + H+ + 2-Methylbutanoyl-CoA + Ferredoxin (reduced form 4:2) in the cytosol. 3-methyl-2-oxopentanoate dehydrogenase (ferredoxin), no gene assigned.
- Succinyl-CoA + 3-Methylbutanoic acid <-> Succinate + Isovaleryl-CoA in the cytosol. 3-oxoacid CoA-transferase (Succinyl-CoA: 3-methylbutanoate), encoded by WP_020585305.1.
- Propanoyl-CoA + Succinate -> Propionate (n-C3:0) + Succinyl-CoA in the cytosol. Propanoyl-CoA: succinate CoA-transferase (EC 2.8.3.1), encoded by WP_020588446.1.
- ATP + CoA + Propionate (n-C3:0) -> ADP + Phosphate + Propanoyl-CoA in the cytosol. Acetate-CoA ligase (ADP-forming) (EC 6.2.1.13), encoded by WP_020589095.1.
- Phosphate + Propanoyl-CoA -> CoA + Propanoyl phosphate in the cytosol. Phosphate acetyltransferase (EC 2.3.1.8), encoded by WP_020586401.1.
- ADP + Propanoyl phosphate <-> ATP + Propionate (n-C3:0) in the cytosol. Propionate kinase (EC 2.7.2.15), encoded by WP_020589088.1.
- N-acetylmuramate 6-phosphate + H2O -> N-Acetyl-D-glucosamine 6-phosphate + D-Lactate in the cytosol. N-acetylmuramate 6-phosphate hydrolase (EC 4.2.1.126), no gene assigned.
- N-Acetyl-D-mannosamine 6-phosphate <-> N-Acetyl-D-glucosamine 6-phosphate in the cytosol. N-acetylmannosamine 6-phosphate epimerase (EC 5.1.3.9), no gene assigned.
- Methanol + NAD+ <-> Formaldehyde + H+ + NADH in the cytosol. Alcohol dehydrogenase (methanol) (EC 1.1.1.244), encoded by WP_020590113.1.
- D-Glyceraldehyde + H+ + NADH <-> Glycerol + NAD+ in the cytosol. Alcohol dehydrogenase (glycerol) (EC 1.1.1.72), encoded by WP_020590125.1.
- ATP + Glycerol -> ADP + Glycerol 3-phosphate + H+ in the cytosol. Glycerol kinase (EC 2.7.1.30), encoded by WP_020589284.1.
- Glycerol 3-phosphate + NADP+ <-> Dihydroxyacetone phosphate + H+ + NADPH in the cytosol. Glycerol-3-phosphate dehydrogenase (NADP) (EC 1.1.1.94), encoded by WP_020588162.1.
- NAD+ + Butanol <-> Butanal + H+ + NADH in the cytosol. Alcohol dehydrogenase (butanol) (EC 1.1.1, 1.1.1.-), encoded by WP_020590113.1 or WP_020590125.1.
- Acetaldehyde + H2O + NAD+ -> Acetate + 2 H+ + NADH in the cytosol. Aldehyde dehydrogenase (acetaldehyde, NAD) (EC 1.2.1.5), encoded by WP_020587145.1 or WP_020589162.1.
- Allantoate + 2 H+ + 2 H2O -> CO2 + 2 Ammonium + (-)-Ureidoglycolate in the cytosol. Allantoate amidohydrolase (EC 3.5.3.9), no gene assigned.
- N-Acetyl-D-mannosamine + ATP -> N-Acetyl-D-mannosamine 6-phosphate + ADP + H+ in the cytosol. N-acetyl-D-mannosamine kinase (EC 2.7.1.60), no gene assigned.
- D Arabinose <-> D-Ribulose in the cytosol. L-fucose isomerase (EC 5.3.1.3), encoded by WP_020590060.1.
- H2O + Cyclic diguanosine monophosphate -> H+ + 5-Phosphoguanylyl(3->5)guanosine in the cytosol. 3,5-cyclic-nucleotide phosphodiesterase, encoded by WP_020585571.1 or WP_020585727.1 or WP_020586037.1 or WP_020586711.1 or WP_020587165.1 or WP_020587707.1 or WP_020587789.1 or WP_020588501.1 or WP_020588705.1 or WP_020588707.1 or WP_020589119.1 or WP_020589148.1 or WP_020589207.1 or WP_020589743.1.
- 2,4-Dihydroxyhept-2-enedioate -> Pyruvate + Succinic semialdehyde in the cytosol. 2,4-dihydroxyhept-2-ene-1,7-dioic acid aldolase (EC 4.1.2.52), no gene assigned.
- D-tartrate -> H2O + Oxaloacetate in the cytosol. D(-)-tartrate dehydratase (EC 4.2.1.81), encoded by WP_020586905.1.
- H2O + Sucrose 6-phosphate -> D-Fructose + D-Glucose 6-phosphate in the cytosol. Beta-fructofuranosidase (EC 3.2.1.26), no gene assigned.
- ATP + D-Fructose -> ADP + D-Fructose 6-phosphate + H+ in the cytosol. Hexokinase (D-fructose:ATP) (EC 2.7.1.4), encoded by WP_020588700.1.
- D-Mannose 6-phosphate <-> D-Fructose 6-phosphate in the cytosol. Mannose-6-phosphate isomerase (EC 5.3.1.8), encoded by WP_020588556.1 or WP_020588990.1.
- D-Glucose 1-phosphate <-> D-Glucose 6-phosphate in the cytosol. Phosphoglucomutase (EC 5.4.2.5), encoded by WP_020586431.1 or WP_020588484.1.
- H+ + Hydroxypyruvate + NADH -> (R)-Glycerate + NAD+ in the cytosol. Hydroxypyruvate reductase (NADH) (EC 1.1.1.81), encoded by WP_020589938.1 or WP_020589967.1.
- H+ + L-Lactaldehyde + NADH <-> (S)-Propane-1,2-diol + NAD+ in the cytosol. Lacaldehyde reductase (S-propane-1,2-diol forming) (EC 1.1.1.77), encoded by WP_020589280.1.
- 2-Methylcitrate -> Cis-2-Methylaconitate + H2O in the cytosol. 2-methylcitrate dehydratase (EC 4.2.1.79), no gene assigned.
- Cis-2-Methylaconitate + H2O <-> Methylisocitrate in the cytosol. 2-methylisocitrate dehydratase (EC 4.2.1.99), encoded by WP_020588462.1 or WP_020589754.1.
- Trehalose <-> Maltose in the cytosol. Maltose trehalose isomerase (EC 5.4.99.16), encoded by WP_020586331.1 or WP_020589456.1.
- ATP + CoA + Phenylacetic acid -> AMP + Phenylacetyl-CoA + Diphosphate in the cytosol. Phenylacetate-CoA ligase (EC 6.2.1.30), encoded by WP_020586857.1 or WP_020587728.1 or WP_020590063.1 or WP_020590119.1.
- 2-Phosphoglycolate + H2O -> Glycolate + Phosphate in the cytosol. Phosphoglycolate phosphatase (EC 3.1.3.18), encoded by WP_020586261.1 or WP_020586840.1 or WP_020586952.1 or WP_020588286.1.
- Glycolate + Menaquinone 8 -> Glyoxylate + Menaquinol 8 in the cytosol. Glycolate oxidase, encoded by WP_020586885.1 and WP_020586886.1.
- D-Mannose 1-phosphate <-> D-Mannose 6-phosphate in the cytosol. Phosphomannomutase (EC 5.4.2.8), encoded by WP_020585336.1.
- H2O + D-Mannose 6-phosphate -> D-Mannose + Phosphate in the cytosol. Mannose 6-phosphate phosphatase, encoded by WP_020586074.1.
- ATP + D-Mannose -> ADP + H+ + D-Mannose 6-phosphate in the cytosol. Hexokinase (D-mannose:ATP) (EC 2.7.1.7), no gene assigned.
- H2O + Propanal + Ferredoxin (oxidized form 4:2) -> 3 H+ + Propionate (n-C3:0) + Ferredoxin (reduced form 4:2) in the cytosol. Propanal:ferredoxin oxidoreductase, encoded by WP_020587531.1.
- L-tartrate -> H2O + Oxaloacetate in the cytosol. L(+)-tartrate dehydratase (EC 4.2.1.32), encoded by WP_020586778.1 and WP_020586779.1.
- UDPglucose <-> UDPgalactose in the cytosol. UDPglucose 4-epimerase (EC 5.1.3.2), encoded by WP_020587039.1 or WP_020587590.1 or WP_020588427.1 or WP_020589291.1.
- Alpha-D-Galactose 1-phosphate + UDPglucose <-> D-Glucose 1-phosphate + UDPgalactose in the cytosol. UDPglucose--hexose-1-phosphate uridylyltransferase (EC 2.7.7.12), encoded by WP_020586008.1.

Genes: WP_026259499.1, WP_020587531.1, WP_020589095.1, WP_020590113.1, WP_020590125.1, WP_020587145.1, WP_020589162.1, WP_020590060.1, WP_020585571.1, WP_020585727.1, WP_020586037.1, WP_020586711.1, WP_020587165.1, WP_020587707.1, WP_020587789.1, WP_020588501.1, WP_020588705.1, WP_020588707.1, WP_020589119.1, WP_020589148.1, WP_020589207.1, WP_020589743.1, WP_020586905.1, WP_020588162.1, WP_020586885.1, WP_020586886.1, WP_020589284.1, WP_020588700.1, WP_020589938.1, WP_020589967.1, WP_020589280.1, WP_020588556.1, WP_020588990.1, WP_020588462.1, WP_020589754.1, WP_020586074.1, WP_020586331.1, WP_020589456.1, WP_020585305.1, WP_020586857.1, WP_020587728.1, WP_020590063.1, WP_020590119.1, WP_020586261.1, WP_020586840.1, WP_020586952.1, WP_020588286.1, WP_020586431.1, WP_020588484.1, WP_020585336.1, WP_020589088.1, WP_020588446.1, WP_020586401.1, WP_020586778.1, WP_020586779.1, WP_020587039.1, WP_020587590.1, WP_020588427.1, WP_020589291.1, WP_020586008.1